Organism: Lentzea aerocolonigenes. Proteins placed by automatic annotation (unreviewed entries).

Sub-pathway: AMP from IMP
Step 1 of 2: adenylosuccinate synthase (EC 6.3.4.4). Genes: purA (UK23_38755, A0A0F0GEV8)
  IMP + L-aspartate + GTP = N(6)-(1,2-dicarboxyethyl)-AMP + GDP + phosphate + 2 H(+) [RHEA:15753]
Step 2 of 2: adenylosuccinate lyase (EC 4.3.2.2). Genes: UK23_38910 (A0A0F0GFE9)
  (2S)-2-[5-amino-1-(5-phospho-beta-D-ribosyl)imidazole-4-carboxamido]succinate = 5-amino-1-(5-phospho-beta-D-ribosyl)imidazole-4-carboxamide + fumarate [RHEA:23920]
  N(6)-(1,2-dicarboxyethyl)-AMP = fumarate + AMP [RHEA:16853]

Pathway: AMP biosynthesis via de novo pathway (purine metabolism) in Lentzea aerocolonigenes.
